# Novobiocin biosynthesis - Vibrio gazogenes
KEGG pathway vga00401
Organism: Vibrio gazogenes (Prokaryotes > Bacteria > other Gammaproteobacteria > Vibrio)
The steps and any description are KEGG's general ones. This genome's genes are matched to them by orthology.
Class: Metabolism > Biosynthesis of other secondary metabolites

Reactions:
  L-Tyrosine <=> 3-(4-Hydroxyphenyl)pyruvate. L-Tyrosine + 2-Oxoglutarate <=> 3-(4-Hydroxyphenyl)pyruvate + L-Glutamate (R00734, EC 2.6.1.57, 2.6.1.9). Catalysed by histidinol-phosphate aminotransferase: BSQ33_02640; aromatic-amino-acid transaminase: BSQ33_01930, BSQ33_21150.
  Prephenate => 3-(4-Hydroxyphenyl)pyruvate. Prephenate + NAD+ <=> 3-(4-Hydroxyphenyl)pyruvate + CO2 + NADH + H+ (R01728, EC 1.3.1.12). Catalysed by chorismate mutase / prephenate dehydrogenase: tyrA (BSQ33_12210).
